Path2Models BMID000000141028: Porphyrin and chlorophyll metabolism
Organism: Arthroderma benhamiae (strain ATCC MYA-4681 / CBS 112371)
18 reactions and 16 genes.
The model assigns no subsystems; reactions are grouped by the KEGG pathway of their KEGG reaction, so a group may be only a fragment of its pathway. Arrows are two-way because the pipeline did not curate directions.

reaction | equation | compartment | EC | gene rule | PMID
succinyl-CoA:glycine C-succinyltransferase (decarboxylating) | H(+) + glycine + succinyl-CoA(5-) ⇌ CoA + CO(2) + 5-aminolevulinate | intracellular | 2.3.1.37 | ARB_04050 | -
5-aminolevulinate hydro-lyase (adding 5-aminolevulinate and cyclizing; porphobilinogen-forming) | H(+) + 2 H2O + porphobilinogen(1-) ⇌ 2 5-aminolevulinate | intracellular | 4.2.1.24 | ARB_02602 | -
Coproporphyrinogen:oxygen oxidoreductase(decarboxylating) | 2 H(+) + dioxygen + coproporphyrinogen III(4-) ⇌ 2 CO(2) + 2 H2O + protoporphyrinogen(2-) | intracellular | 1.3.3.3 | ARB_04225 | -
Uroporphyrinogen-III carboxy-lyase | 4 H(+) + uroporphyrinogen III(8-) ⇌ 4 CO(2) + coproporphyrinogen III(4-) | intracellular | 4.1.1.37 | ARB_04597 | -
Uroporphyrinogen I carboxy-lyase | 4 H(+) + uroporphyrinogen I ⇌ 4 CO(2) + coproporphyrinogen I | intracellular | 4.1.1.37 | ARB_04597 | -
coproporphyrinogen-III:S-adenosyl-L-methionine oxidoreductase(decarboxylating) | 2 CO(2) + 2 5'-deoxyadenosine + protoporphyrinogen(2-) + 2 L-methionine zwitterion ⇌ 2 S-adenosyl-L-methionine + coproporphyrinogen III(4-) | intracellular | 1.3.99.22 | ARB_04225 | -
S-adenosyl-L-methionine:uroporphyrin-III C-methyltransferase | H(+) + 2 S-adenosyl-L-homocysteine + dihydrosirohydrochlorin ⇌ 2 S-adenosyl-L-methionine + uroporphyrinogen III(8-) | intracellular | 2.1.1.107 | ARB_07270 | -
Hydroxymethylbilane hydro-lyase(cyclizing) | H2O + uroporphyrinogen III(8-) ⇌ preuroporphyrinogen(8-) | intracellular | 4.2.1.75 | ARB_07505 | -
porphobilinogen:(4-[2-carboxyethyl]-3-[carboxymethyl]pyrrol-2-yl)methyltransferase (hydrolysing) | H2O + 4 porphobilinogen(1-) ⇌ 4 NH4(+) + preuroporphyrinogen(8-) | intracellular | 2.5.1.61, 4.2.1.24, 4.3.1.8 | ARB_04356 | -
protoporphyrinogen-IX:oxygen oxidoreductase | 3 hydrogen peroxide + Protoporphyrin ⇌ protoporphyrinogen(2-) + 3 dioxygen | intracellular | 1.3.3.4 | ARB_07895 | -
protoporphyrinogen IX:menaquinone oxidoreductase | Protoporphyrin + 3 Menaquinol ⇌ protoporphyrinogen(2-) + 3 Menaquinone | intracellular | 1.3.5.3 | ARB_07895 | -
Cytochrome c apocytochrome-c-lyase | holocytochrome c ⇌ heme b + Apocytochrome c | intracellular | 4.4.1.17 | ARB_01601 or ARB_06101 | -
protoheme IX farnesyltransferase | H2O + heme b + Farnesyl diphosphate ⇌ diphosphate(3-) + ferroheme o | intracellular | 2.5.1.- | ARB_05941 | -
R07412 | ferroheme o ⇌ heme a | intracellular | - | ARB_01937 | -
L-glutamate:tRNA(Glu) ligase (AMP-forming) | ATP + L-glutamate + tRNA(Glu) ⇌ diphosphate(3-) + AMP + L-glutamyl-tRNA(Glu) | intracellular | 6.1.1.17, 6.1.1.24 | ARB_03219 or ARB_05537 | -
protoheme ferro-lyase (protoporphyrin-forming) | 2 H(+) + heme b ⇌ Fe(2+) + Protoporphyrin | intracellular | 4.99.1.1 | ARB_06095 | -
S-Adenosyl-L-methionine:uroporphyrin-III C-methyltransferase | H(+) + 2 H(+) + siroheme ⇌ Fe(2+) + sirohydrochlorin | intracellular | 4.99.1.4 | ARB_00672 | -
S-Adenosyl-L-methionine:uroporphyrin-III C-methyltransferase | H(+) + NADH(2-) + sirohydrochlorin ⇌ NAD(+) + dihydrosirohydrochlorin | intracellular | 1.3.1.76, 2.1.1.107 | ARB_00672 | -